A KEGG organism pathway
Organism: Mycoplasma putrefaciens KS1 (Prokaryotes > Bacteria > Mycoplasmatota > Mycoplasma)
Genes are placed on KEGG's reference pathway by orthology. The organism may not use every step.

## Reactions
D-Tagatose 6-phosphate <=> D-Tagatose 1,6-bisphosphate. D-Tagatose 6-phosphate + ATP <=> D-Tagatose 1,6-bisphosphate + ADP (R03236, EC 2.7.1.11). Catalysed by 6-phosphofructokinase 1: pfkA (MPUT_0568).
D-Tagatose 6-phosphate <=> D-Tagatose 1,6-bisphosphate. CTP + D-Tagatose 6-phosphate <=> CDP + D-Tagatose 1,6-bisphosphate (R03237, EC 2.7.1.11). Catalysed by 6-phosphofructokinase 1: pfkA.
D-Tagatose 6-phosphate <=> D-Tagatose 1,6-bisphosphate. UTP + D-Tagatose 6-phosphate <=> UDP + D-Tagatose 1,6-bisphosphate (R03238, EC 2.7.1.11). Catalysed by 6-phosphofructokinase 1: pfkA.
D-Tagatose 6-phosphate <=> D-Tagatose 1,6-bisphosphate. ITP + D-Tagatose 6-phosphate <=> IDP + D-Tagatose 1,6-bisphosphate (R03239, EC 2.7.1.11). Catalysed by 6-phosphofructokinase 1: pfkA.
D-Glucose 1-phosphate <=> alpha-D-Glucose 6-phosphate (R00959, EC 5.4.2.2). Catalysed by phosphoglucomutase: MPUT_0122.

This pathway is Galactose metabolism - Mycoplasma putrefaciens KS1.
KEGG pathway mpf00052
Class: Metabolism > Carbohydrate metabolism
